Fatty acid biosynthesis in Oceanisphaera profunda

Class: Lipid metabolism. Proteins placed by automatic annotation (unreviewed entries).

Member: enoyl-[acyl-carrier-protein] reductase (NADH) (EC 1.3.1.9); trans-2-enoyl-CoA reductase (NAD(+)) (EC 1.3.1.44). Genes: fabV (CBP31_03705, A0A1Y0D2T1)
  a 2,3-saturated acyl-[ACP] + NAD(+) = a (2E)-enoyl-[ACP] + NADH + H(+) [RHEA:10240]
  a 2,3-saturated acyl-CoA + NAD(+) = a (2E)-enoyl-CoA + NADH + H(+) [RHEA:18177]
Member: beta-ketoacyl-[acyl-carrier-protein] synthase III (EC 2.3.1.180). Genes: fabH (CBP31_03105, A0A1Y0D2J1), fabH (CBP31_15170, A0A1Y0D8A3)
  malonyl-[ACP] + acetyl-CoA + H(+) = 3-oxobutanoyl-[ACP] + CO2 + CoA [RHEA:12080]
Member: 3-hydroxyacyl-[acyl-carrier-protein] dehydratase (EC 4.2.1.59); trans-2-decenoyl-[acyl-carrier-protein] isomerase (EC 5.3.3.14). Genes: fabA (CBP31_15325, A0A1Y0D9M9)
  a (3R)-hydroxyacyl-[ACP] = a (2E)-enoyl-[ACP] + H2O [RHEA:13097]
  (3R)-hydroxydecanoyl-[ACP] = (2E)-decenoyl-[ACP] + H2O [RHEA:41860]
  (2E)-decenoyl-[ACP] = (3Z)-decenoyl-[ACP] [RHEA:23568]
Member: 3-oxoacyl-[acyl-carrier-protein] reductase (EC 1.1.1.100). Genes: fabG (CBP31_15180, A0A1Y0D8C0)
  a (3R)-hydroxyacyl-[ACP] + NADP(+) = a 3-oxoacyl-[ACP] + NADPH + H(+) [RHEA:17397]
Member: beta-ketoacyl-[acyl-carrier-protein] synthase I (EC 2.3.1.41). Genes: CBP31_01605 (A0A1Y0D1T1)
  a fatty acyl-[ACP] + malonyl-[ACP] + H(+) = a 3-oxoacyl-[ACP] + holo-[ACP] + CO2 [RHEA:22836]
  (3Z)-decenoyl-[ACP] + malonyl-[ACP] + H(+) = 3-oxo-(5Z)-dodecenoyl-[ACP] + holo-[ACP] + CO2 [RHEA:54940]
Member: beta-ketoacyl-[acyl-carrier-protein] synthase I (EC 2.3.1.41); beta-ketoacyl-[acyl-carrier-protein] synthase II (EC 2.3.1.179). Genes: CBP31_15190 (A0A1Y0D9Q5)
  a fatty acyl-[ACP] + malonyl-[ACP] + H(+) = a 3-oxoacyl-[ACP] + holo-[ACP] + CO2 [RHEA:22836]
  (9Z)-hexadecenoyl-[ACP] + malonyl-[ACP] + H(+) = 3-oxo-(11Z)-octadecenoyl-[ACP] + holo-[ACP] + CO2 [RHEA:55040]
Other members. Genes: CBP31_11710 (A0A1Y0D7T0), acpP (CBP31_15185, A0A1Y0D955)
